Calvin cycle in Komagataeibacter saccharivorans

Class: Carbohydrate biosynthesis. Proteins placed by automatic annotation (unreviewed entries).

Member: fructose-bisphosphate aldolase (EC 4.1.2.13). Genes: fba (CD178_02815, A0A347WFB8)
  beta-D-fructose 1,6-bisphosphate = D-glyceraldehyde 3-phosphate + dihydroxyacetone phosphate [RHEA:14729]
